A KEGG organism pathway
Organism: Mycoplasmopsis meleagridis (Prokaryotes > Bacteria > Mycoplasmatota > Mycoplasmopsis)
Derived from the reference map by orthology, which does not show that the pathway is active here.
Only part of this genome's gene assignments is listed here.

Reactions:
* Peptide => L-Proline. Peptide + H2O <=> L-Proline + Peptide (R00135, EC 3.4.11.5). Catalysed by proline iminopeptidase: pip (NCTC10153_00346).

Name of this pathway: Arginine and proline metabolism - Mycoplasmopsis meleagridis
KEGG pathway mmel00330
Class: Metabolism > Amino acid metabolism
